Gut microbiome atlas model msp_0393: Aminoacyl-tRNA biosynthesis
Organism: unclassified Ruminococcaceae (metagenomic species pangenome msp_0393)
17 reactions.
The model file names no subsystems; reactions are grouped by the subsystem or pathway that their identifiers have in BiGG, VMH, KEGG or MetaCyc, so a group may be only a fragment of its pathway.

- ATP + H+ + L-Tyrosine + tRNA(Tyr) → PPi + AMP + L-Tyrosyl-tRNA(Tyr) in the cytosol. L-Tyrosine:tRNA(Tyr) ligase (AMP-forming) (EC 6.1.1.1), no gene assigned.
- ATP + L-Alanine + H+ + tRNA(Ala) → PPi + AMP + L-Alanyl-tRNA in the cytosol. L-Alanine:tRNA(Ala) ligase (AMP-forming) (EC 6.1.1.7), no gene assigned.
- ATP + L-Arginine + H+ + tRNA(Arg) → PPi + AMP + L-Arginyl-tRNA in the cytosol. L-Arginine:tRNA(Arg) ligase (AMP-forming) (EC 6.1.1.19), no gene assigned.
- ATP + H+ + L-Cysteine + tRNA(Cys) → PPi + AMP + L-Cysteinyl-tRNA(Cys) in the cytosol. L-Cysteine:tRNA(Cys) ligase (AMP-forming) (EC 6.1.1.16), no gene assigned.
- ATP + L-Glutamine + H+ + tRNA(Gln) → PPi + AMP + Gln-tRNA(Gln) in the cytosol. L-Glutamine:tRNA(Gln) ligase (AMP-forming) (EC 6.1.1.18), no gene assigned.
- ATP + Glycine + H+ + tRNA(Gly) → PPi + AMP + Glycyl-tRNA(Gly) in the cytosol. Glycine:tRNA(Gly) ligase (AMP-forming) (EC 6.1.1.14), no gene assigned.
- ATP + H+ + L-Histidine + tRNA(His) → PPi + AMP + L-Histidyl-tRNA(His) in the cytosol. L-Histidine:tRNA(His) ligase (AMP-forming) (EC 6.1.1.21), no gene assigned.
- ATP + H+ + L-Isoleucine + tRNA(Ile) → PPi + AMP + L-Isoleucyl-tRNA(Ile) in the cytosol. L-Isoleucine:tRNA(Ile) ligase (AMP-forming) (EC 6.1.1.5), no gene assigned.
- ATP + H+ + L-Leucine + tRNA(Leu) → PPi + AMP + L-Leucyl-tRNA in the cytosol. L-Leucine:tRNA(Leu) ligase (AMP-forming) (EC 6.1.1.4), no gene assigned.
- ATP + L-Methionine + H+ + tRNA(Met) → PPi + AMP + L-Methionyl-tRNA in the cytosol. L-Methionine:tRNAMet ligase (AMP-forming) (EC 6.1.1.10), no gene assigned.
- ATP + L-Phenylalanine + H+ + tRNA(Phe) → PPi + AMP + L-Phenylalanyl-tRNA(Phe) in the cytosol. L-Phenylalanine:tRNA(Ala) ligase (AMP-forming) (EC 6.1.1.20), no gene assigned.
- ATP + H+ + L-Proline + tRNA(Pro) → PPi + AMP + L-Prolyl-tRNA(Pro) in the cytosol. L-Proline:tRNA(Pro) ligase (AMP-forming) (EC 6.1.1.15), no gene assigned.
- ATP + L-Serine + tRNA(Ser) → PPi + AMP + L-Seryl-tRNA(Ser) in the cytosol. L-Serine:tRNA(Ser) ligase (AMP-forming) (EC 6.1.1.11), no gene assigned.
- ATP + L-Threonine + tRNA(Thr) → PPi + AMP + L-Threonyl-tRNA(Thr) in the cytosol. L-Threonine:tRNA(Thr) ligase (AMP-forming) (EC 6.1.1.3), no gene assigned.
- ATP + L-Tryptophan + H+ + tRNA(Trp) → PPi + AMP + L-Tryptophanyl-tRNA(Trp) in the cytosol. L-Tryptophan -tRNA(Trp) ligase (AMP-forming) (EC 6.1.1.2), no gene assigned.
- ATP + H+ + L-Valine + tRNA(Val) → PPi + AMP + L-Valyl-tRNA(Val) in the cytosol. L-Valine:tRNAVal ligase (AMP-forming) (EC 6.1.1.9), no gene assigned.
- ATP + L-Aspartate + H+ + tRNA(Asp) → PPi + AMP + L-Aspartyl-tRNA(Asp) in the cytosol. L-Aspartate:tRNA(Asp) ligase (AMP-forming) (EC 6.1.1.12, 6.1.1.23), no gene assigned.